A KEGG organism pathway
Organism: Pseudomonas danubii JDS02PS016
Genes are placed on KEGG's reference pathway by orthology. The organism may not use every step.
Only part of this genome's gene assignments is listed here.

Reactions
  4-Hydroxy-3-polyprenylbenzoate => 2-Polyprenylphenol. 2-Polyprenylphenol + CO2 <=> 4-Hydroxy-3-polyprenylbenzoate (R04985, EC 4.1.1.98). Catalysed by flavin prenyltransferase: ubiX (PFZ56_01820).
  2-Polyprenyl-6-hydroxyphenol => 2-Polyprenyl-6-methoxyphenol. 2-Polyprenyl-6-hydroxyphenol + S-Adenosyl-L-methionine <=> 2-Polyprenyl-6-methoxyphenol + S-Adenosyl-L-homocysteine (R08769, EC 2.1.1.222). Catalysed by 2-polyprenyl-6-hydroxyphenyl methylase / 3-demethylubiquinone-9 3-methyltransferase: ubiG (PFZ56_26795).
  2-Polyprenyl-6-methoxyphenol => 2-Methoxy-6-all-trans-polyprenyl-1,4-benzoquinol. 2-Polyprenyl-6-methoxyphenol + Oxygen <=> 2-Methoxy-6-all-trans-polyprenyl-1,4-benzoquinol + H2O (R12658, EC 1.14.13.-). Catalysed by 2-octaprenyl-6-methoxyphenol hydroxylase: ubiH (PFZ56_04255).
  3-Demethylubiquinol => Ubiquinol. S-Adenosyl-L-methionine + 3-Demethylubiquinol <=> S-Adenosyl-L-homocysteine + Ubiquinol (R12657, EC 2.1.1.64). Catalysed by 2-polyprenyl-6-hydroxyphenyl methylase / 3-demethylubiquinone-9 3-methyltransferase: ubiG.
  Phylloquinone => Phylloquinol. Phylloquinone + NADH + H+ <=> Phylloquinol + NAD+ (R03816, EC 1.6.5.2). Catalysed by NAD(P)H dehydrogenase (quinone): wrbA (PFZ56_27505).
  Menaquinone => Menaquinol. Menaquinone + H+ + NADH <=> Menaquinol + NAD+ (R02964, EC 1.6.5.2). Catalysed by NAD(P)H dehydrogenase (quinone): wrbA.
  4-Hydroxybenzoyl-CoA => 4-Hydroxybenzoate. 4-Hydroxybenzoyl-CoA + H2O <=> 4-Hydroxybenzoate + CoA (R01301, EC 3.1.2.23). Catalysed by 4-hydroxybenzoyl-CoA thioesterase: ybgC (PFZ56_28505).
  2-Polyprenyl-6-methoxyphenol + Oxygen <=> 2-Polyprenyl-6-methoxy-1,4-benzoquinone + H2O (R08773, EC 1.14.13.-). Catalysed by 2-octaprenyl-6-methoxyphenol hydroxylase: ubiH.

Name of this pathway: Ubiquinone and other terpenoid-quinone biosynthesis - Pseudomonas danubii JDS02PS016
KEGG pathway pdan00130
Class: Metabolism > Metabolism of cofactors and vitamins
